Organism: Rhizobium album. Proteins placed by automatic annotation (unreviewed entries).

Sub-pathway: UDP from UMP (UMPK route)
Step 1 of 1: UMP kinase (EC 2.7.4.22). Genes: pyrH (DEM27_14935, A0A2U2DPX9)
  UMP + ATP = UDP + ADP [RHEA:24400]

Sub-pathway: CTP from UDP
Step 2 of 2: CTP synthase (glutamine hydrolyzing) (EC 6.3.4.2). Genes: pyrG (DEM27_08710, A0A2U2DT28)
  UTP + L-glutamine + ATP + H2O = CTP + L-glutamate + ADP + phosphate + 2 H(+) [RHEA:26426]
  L-glutamine + H2O = L-glutamate + NH4(+) [RHEA:15889]
  UTP + NH4(+) + ATP = CTP + ADP + phosphate + 2 H(+) [RHEA:16597]

Pathway: CTP biosynthesis via de novo pathway (pyrimidine metabolism) in Rhizobium album.
